Organism: Candidatus Electrothrix communis, genome GCA_030644725.1 (Thermodesulfobacteriota); 6 of 8 orthologous groups of one pathway present.

- UbiE, Ubiquinone/menaquinone biosynthesis C-methylase UbiE/MenG (COG2226): QTN59_01270 (WLE97471.1, 1072 aa), QTN59_04515 (WLE98098.1, 213 aa), QTN59_05530 (WLE98292.1, 292 aa), QTN59_08785 (WLE98920.1, 248 aa), QTN59_12810 (WLE95558.1, 257 aa), QTN59_19000 (WLE96754.1, 268 aa)
- BioF, 7-keto-8-aminopelargonate synthetase (COG0156; EC 2.3.1.47): QTN59_19010 (WLE96756.1, 406 aa)
  6-carboxyhexanoyl-[ACP] + L-alanine + H(+) = (8S)-8-amino-7-oxononanoate + holo-[ACP] + CO2
- BioA, Adenosylmethionine-8-amino-7-oxononanoate aminotransferase (COG0161; EC 2.6.1.62): QTN59_20540 (WLE97051.1, 436 aa)
  (8S)-8-amino-7-oxononanoate + S-adenosyl-L-methionine = S-adenosyl-4-methylsulfanyl-2-oxobutanoate + (7R,8S)-7,8-diammoniononanoate
- BioD, Dethiobiotin synthetase (COG0132; EC 6.3.3.3): QTN59_06845 (WLE98548.1, 237 aa)
  (7R,8S)-7,8-diammoniononanoate + CO2 + ATP = (4R,5S)-dethiobiotin + ADP + phosphate + 3 H(+)
- BioB, Biotin synthase (COG0502; EC 2.8.1.6): QTN59_13075 (WLE95609.1, 327 aa)
  (4R,5S)-dethiobiotin + (sulfur carrier)-SH + 2 reduced [2Fe-2S]-[ferredoxin] + 2 S-adenosyl-L-methionine = (sulfur carrier)-H + biotin + 2 5'-deoxyadenosine + 2 L-methionine + 2 oxidized [2Fe-2S]-[ferredoxin]
- BirA2, Biotin-protein ligase (COG0340; EC 6.3.4.15): QTN59_08775 (WLE98918.1, 284 aa), QTN59_09640 (WLE99083.1, 258 aa)
  biotin + L-lysyl-[protein] + ATP = N(6)-biotinyl-L-lysyl-[protein] + AMP + diphosphate + H(+)
Not found in this genome: CypX (COG2124), BioW (COG1424)

Pathway or system: Biotin biosynthesis.
